Organism: Oryza sativa Japonica Group
Source: MapMan bin assignment (MapMan store resource 541)

Genes assigned to this bin (1):
- LOC4329234 (probable diaminopimelate decarboxylase, chloroplastic)

MapMan bin: Amino acid metabolism > aspartate group amino acid biosynthesis > aspartate-derived amino acids > lysine > diaminopimelate decarboxylase
Identifier: 4.2.2.3.5
Parent bin: Amino acid metabolism > aspartate group amino acid biosynthesis > aspartate-derived amino acids > lysine
